EMBL GEMs Leptospira borgpetersenii serovar Hardjo bovis str L550: TCA cycle
Organism: Leptospira borgpetersenii serovar Hardjo bovis str L550
3 reactions and 5 genes.
The model file names no subsystems; reactions are grouped by the subsystem or pathway that their identifiers have in BiGG, VMH, KEGG or MetaCyc, so a group may be only a fragment of its pathway.

1. Pyruvate carboxylase (PC), EC 6.4.1.1
   ATP + Bicarbonate + Pyruvate → ADP + H+ + Oxaloacetate + Phosphate  (cytosol)
   Genes: WP_020780781.1

2. Pyruvate dehydrogenase (dihydrolipoamide dehydrogenase) reversible (PDHcr), EC 1.8.1.4
   NAD+ + Dihydrolipoamide → H+ + NADH + Lipoamide  (cytosol)
   Genes: WP_011669819.1 or WP_011670086.1 or WP_011670577.1

3. Oxoglutarate dehydrogenase (lipoamide) (AKGDa), EC 1.2.4.2
   2-Oxoglutarate + H+ + Lipoamide ⇌ CO2 + S Succinyldihydrolipoamide  (cytosol)
   Genes: WP_011670576.1